EMBL GEMs Runella slithyformis DSM 19594: Methylglyoxal Metabolism
Organism: Runella slithyformis DSM 19594
5 reactions and 6 genes.
The model file names no subsystems; reactions are grouped by the subsystem or pathway that their identifiers have in BiGG, VMH, KEGG or MetaCyc, so a group may be only a fragment of its pathway.

reaction | equation | compartment | EC | gene rule | PMID
MGSA: Methylglyoxal synthase | Dihydroxyacetone phosphate -> Methylglyoxal + Phosphate | cytosol | 4.2.3.3 | WP_013928241.1 or WP_013930746.1 (can also be spontaneous) | -
ALR2: Aldose reductase (methylglyoxal) | H+ + Methylglyoxal + NADPH -> Acetol + NADP+ | cytosol | 1.1.1.- | WP_013929311.1 | -
LALDO3: L-Lactaldehyde:NADP+ 1-oxidoreductase | H+ + Methylglyoxal + NADPH -> L-Lactaldehyde + NADP+ | cytosol | 1.2.1.49 | WP_013926266.1 | -
LGTHL: Lactoylglutathione lyase | Reduced glutathione + Methylglyoxal -> (R)-S-Lactoylglutathione | cytosol | 4.4.1.5 | WP_013930223.1 | -
GLYOX: Hydroxyacylglutathione hydrolase | H2O + (R)-S-Lactoylglutathione -> Reduced glutathione + H+ + D-Lactate | cytosol | 3.1.2.6 | WP_013929450.1 | -

Genes: WP_013929311.1, WP_013929450.1, WP_013926266.1, WP_013930223.1, WP_013928241.1, WP_013930746.1